Galactose metabolism in Alectura lathami

Class: Carbohydrate metabolism. Proteins placed by automatic annotation (unreviewed entries).

Member: aldose 1-epimerase (EC 5.1.3.3). Genes: Galm (ALELAT_R01964, A0A7L0W6F2)
  alpha-D-glucose = beta-D-glucose [RHEA:10264]
  alpha-D-galactose = beta-D-galactose [RHEA:28675]
Member: UDP-glucose--hexose-1-phosphate uridylyltransferase (EC 2.7.7.12). Genes: Galt (ALELAT_R08649, A0A7L0WP61)
  alpha-D-galactose 1-phosphate + UDP-alpha-D-glucose = alpha-D-glucose 1-phosphate + UDP-alpha-D-galactose [RHEA:13989]
